L-isoleucine biosynthesis in Geodermatophilus dictyosporus

Class: Amino-acid biosynthesis. Proteins placed by automatic annotation (unreviewed entries).

Sub-pathway: 2-oxobutanoate from L-threonine
Step 1 of 1: threonine ammonia-lyase (EC 4.3.1.19). Genes: SAMN05660464_2610 (A0A1I5NPQ1), ilvA (SAMN05660464_3494, A0A1I5R5C7)
  L-threonine = 2-oxobutanoate + NH4(+) [RHEA:22108]

Sub-pathway: 2-oxobutanoate from pyruvate
Step 1 of 3: (R)-citramalate synthase (EC 2.3.3.21). Genes: SAMN05660464_1376 (A0A1I5KRZ8)
  pyruvate + acetyl-CoA + H2O = (3R)-citramalate + CoA + H(+) [RHEA:19045]

Sub-pathway: L-isoleucine from 2-oxobutanoate
Step 1 of 4: acetolactate synthase (EC 2.2.1.6). Genes: SAMN05660464_1384 (A0A1I5KST1), SAMN05660464_1383 (A0A1I5KSY4)
  2 pyruvate + H(+) = (2S)-2-acetolactate + CO2 [RHEA:25249]
Step 2 of 4: ketol-acid reductoisomerase (NADP(+)) (EC 1.1.1.86); ketol-acid reductoisomerase [NAD(P)(+)] (EC 1.1.1.383). Genes: ilvC (SAMN05660464_1382, A0A1I5KSK7)
  (2R)-2,3-dihydroxy-3-methylbutanoate + NADP(+) = (2S)-2-acetolactate + NADPH + H(+) [RHEA:22068]
  (2R,3R)-2,3-dihydroxy-3-methylpentanoate + NADP(+) = (S)-2-ethyl-2-hydroxy-3-oxobutanoate + NADPH + H(+) [RHEA:13493]
Step 3 of 4: dihydroxy-acid dehydratase (EC 4.2.1.9). Genes: ilvD (SAMN05660464_1387, A0A1I5KUP8)
  (2R,3R)-2,3-dihydroxy-3-methylpentanoate = (S)-3-methyl-2-oxopentanoate + H2O [RHEA:27694]
  (2R)-2,3-dihydroxy-3-methylbutanoate = 3-methyl-2-oxobutanoate + H2O [RHEA:24809]
Step 4 of 4: branched-chain-amino-acid transaminase (EC 2.6.1.42). Genes: SAMN05660464_1263 (A0A1I5KL52)
  L-isoleucine + 2-oxoglutarate = (S)-3-methyl-2-oxopentanoate + L-glutamate [RHEA:24801]
  L-leucine + 2-oxoglutarate = 4-methyl-2-oxopentanoate + L-glutamate [RHEA:18321]
  L-valine + 2-oxoglutarate = 3-methyl-2-oxobutanoate + L-glutamate [RHEA:24813]
